One subsystem of EMBL GEMs Arhodomonas aquaeolei DSM 8974, a genome-scale metabolic model of Arhodomonas aquaeolei DSM 8974: 24 reactions and 7 genes.
The model file names no subsystems; reactions are grouped by the subsystem or pathway that their identifiers have in BiGG, VMH, KEGG or MetaCyc, so a group may be only a fragment of its pathway.

- 3-Methylbutanoic acid [extracellular space] ⇌ 3-Methylbutanoic acid [periplasm]. 3-methylbutanoic acid transport via diffusion (extracellular to periplasm), encoded by WP_018718938.1.
- Arsenate [extracellular space] ⇌ Arsenate [periplasm]. Arsenate transporter (extracellular to periplasm), encoded by WP_018718938.1.
- Butanol [extracellular space] ⇌ Butanol [periplasm]. Butanol transport via diffusion (extracellular to periplasm), encoded by WP_018718938.1.
- Choline sulfate [extracellular space] ⇌ Choline sulfate [periplasm]. CHOLS LPAREN ex RPAREN, encoded by WP_018718399.1.
- Dodecanoate (n-C12:0) [extracellular space] → Dodecanoate (n-C12:0) [periplasm]. Fatty acid (dodecanoate) transport via facilitated irreversible diffusion (extracellular to periplasm), encoded by WP_018716544.1.
- Fe-enterobactin [extracellular space] + H+ [periplasm] → H+ [cytosol] + Fe-enterobactin [periplasm]. Fe-enterobactin transport via ton system (extracellular), no gene assigned.
- Guanine [extracellular space] ⇌ Guanine [periplasm]. Guanine transport via diffusion (extracellular to periplasm), encoded by WP_018718938.1.
- Hexadecanoate (n-C16:0) [extracellular space] → Hexadecanoate (n-C16:0) [periplasm]. Hexadecanoate transport via facilitated irreversible diffusion (extracellular to periplasm), encoded by WP_018716544.1.
- Hexadecenoate (n-C16:1) [extracellular space] → Hexadecenoate (n-C16:1) [periplasm]. Hexadecenoate transport via facilitated irreversible diffusion (extracellular to periplasm), encoded by WP_018716544.1.
- 4-Hydroxyphenylacetate [extracellular space] ⇌ 4-Hydroxyphenylacetate [periplasm]. 4-hydroxyphenylacetate transport via diffusion (extracellular to periplasm), no gene assigned.
- Isobutyrate [extracellular space] ⇌ Isobutyrate [periplasm]. Isobutyrate transport via diffusion (extracellular to periplasm), encoded by WP_018718938.1.
- KDO(2)-lipid IV(A) [periplasm] → KDO(2)-lipid IV(A) [extracellular space]. KDO(2)-lipid IV A transport via vector (periplasm to extracellular), no gene assigned.
- Octadecanoate (n-C18:0) [extracellular space] → Octadecanoate (n-C18:0) [periplasm]. Octadecanoate transport via facilitated irreversible diffusion (extracellular to periplasm), encoded by WP_018716544.1.
- Octadecenoate (n-C18:1) [extracellular space] → Octadecenoate (n-C18:1) [periplasm]. Octadecenoate (n-C18:1) transport via facilitated irreversible diffusion (extracellular to periplasm), encoded by WP_018716544.1.
- Oxalate [extracellular space] ⇌ Oxalate [periplasm]. Oxalate:Formate antiporter (extracellular to periplasm), encoded by WP_018718938.1.
- P-methyltoluene [extracellular space] ⇌ P-methyltoluene [periplasm]. P Xylt1, no gene assigned.
- Toluene [extracellular space] ⇌ Toluene [periplasm]. Toluene  outer membrane porin transport, encoded by WP_018718938.1.
- Tetradecanoate (n-C14:0) [extracellular space] → Tetradecanoate (n-C14:0) [periplasm]. Tetradecanoate transport via facilitated irreversible diffusion (extracellular to periplasm), encoded by WP_018716544.1.
- Tetradecenoate (n-C14:1) [extracellular space] → Tetradecenoate (n-C14:1) [periplasm]. Tetradecenoate transport via facilitated irreversible diffusion (extracellular to periplasm), encoded by WP_018716544.1.
- Vanillate [extracellular space] ⇌ Vanillate [periplasm]. Vanillate transport via diffusion  extracellular to periplasm, no gene assigned.
- Novobiocin [extracellular space] ⇌ Novobiocin [periplasm]. Novobiocin transport via diffusion (extracellular to periplasm), spontaneous (no gene).
- H+ [periplasm] + Novobiocin [periplasm] → H+ [cytosol] + Novobiocin [extracellular space]. Novobiocin transport via TolC system, encoded by (WP_018716613.1 and WP_018719338.1 and WP_018719339.1) or (WP_018716613.1 and WP_018719338.1 and WP_018719342.1).
- Rifampin [extracellular space] ⇌ Rifampin [periplasm]. Rifampin transport via diffusion (extracellular to periplasm), spontaneous (no gene).
- H+ [periplasm] + Rifampin [periplasm] → H+ [cytosol] + Rifampin [extracellular space]. Rifampin transport via TolC system, encoded by (WP_018716613.1 and WP_018719338.1 and WP_018719339.1) or (WP_018716613.1 and WP_018719338.1 and WP_018719342.1).

Genes: WP_018718938.1, WP_018718399.1, WP_018716544.1, WP_018716613.1, WP_018719338.1, WP_018719339.1, WP_018719342.1

Subsystem: Transport, Outer Membrane